Organism: Lactiplantibacillus plantarum WCFS1. Proteins placed by automatic annotation (unreviewed entries).

Sub-pathway: malonyl-CoA from acetyl-CoA
Step 1 of 1: acetyl-CoA carboxytransferase (EC 2.1.3.15). Genes: accA1 (lp_0592, F9UL62), accA2 (lp_1680, F9UP44)
  N(6)-carboxybiotinyl-L-lysyl-[protein] + acetyl-CoA = N(6)-biotinyl-L-lysyl-[protein] + malonyl-CoA [RHEA:54728]

Pathway: malonyl-CoA biosynthesis (lipid metabolism) in Lactiplantibacillus plantarum WCFS1.
